Organism: Salvia bowleyana
Source: MapMan bin assignment (PLAZA 5.0)

Genes assigned to this bin (3):
- SalBow6G3336
- SalBow6G6030
- SalBow6G2027

MapMan bin: RNA biosynthesis > RNA polymerase II-dependent transcription > transcription co-activation > TAF module shared with SAGA/TFIId complexes > component TAF9
Identifier: 15.3.4.1.3
Parent bin: RNA biosynthesis > RNA polymerase II-dependent transcription > transcription co-activation > TAF module shared with SAGA/TFIId complexes
